# RNA processing > pre-mRNA splicing > spliceosome assembly and disassembly > Intron-Lariat Spliceosome (ILS) complex > helicase component Prp43

Organism: Digitaria exilis
Source: MapMan bin assignment (PLAZA 5.0)

Genes assigned to this bin (1):
- Dexi9B01G0036380

Identifier: 16.2.7.3.3
Parent bin: RNA processing > pre-mRNA splicing > spliceosome assembly and disassembly > Intron-Lariat Spliceosome (ILS) complex
